# Fatty acid biosynthesis - Scytonema sp. HK-05
KEGG pathway scyt00061
Organism: Scytonema sp. HK-05 (Prokaryotes > Bacteria > Cyanobacteriota > Scytonema)
Genes are placed on KEGG's reference pathway by orthology. The organism may not use every step.
Class: Metabolism > Lipid metabolism

## Fatty acid biosynthesis, elongation (module M00083, complete in this genome)
1) Acetyl-[acyl-carrier protein] + Malonyl-[acyl-carrier protein] => Acetoacetyl-[acp]. Acetyl-[acyl-carrier protein] + Malonyl-[acyl-carrier protein] <=> Acetoacetyl-[acp] + CO2 + Acyl-carrier protein (R04355, EC 2.3.1.179). Catalysed by 3-oxoacyl-[acyl-carrier-protein] synthase II: SAMD_26410, SAMD_68330.
2) Acetoacetyl-[acp] <=> (3R)-3-Hydroxybutanoyl-[acyl-carrier protein]. (3R)-3-Hydroxybutanoyl-[acyl-carrier protein] + NADP+ <=> Acetoacetyl-[acp] + NADPH + H+ (R04533, EC 1.1.1.100). Catalysed by 3-oxoacyl-[acyl-carrier protein] reductase: SAMD_18950, SAMD_18980, SAMD_19190, SAMD_34400, SAMD_65710, fabG_2 (SAMD_67940), SAMD_70030, SAMD_71760, SAMD_80810, SAMD_80880.
3) (3R)-3-Hydroxybutanoyl-[acyl-carrier protein] <=> But-2-enoyl-[acyl-carrier protein]. (3R)-3-Hydroxybutanoyl-[acyl-carrier protein] <=> But-2-enoyl-[acyl-carrier protein] + H2O (R04428, EC 4.2.1.59). Catalysed by 3-hydroxyacyl-[acyl-carrier-protein] dehydratase: SAMD_37430.
4) But-2-enoyl-[acyl-carrier protein] <=> Butyryl-[acp]. Butyryl-[acp] + NAD+ <=> But-2-enoyl-[acyl-carrier protein] + NADH + H+ (R04429, EC 1.3.1.9). Catalysed by enoyl-[acyl-carrier protein] reductase I: SAMD_42880. Alternatively: Butyryl-[acp] + NADP+ <=> But-2-enoyl-[acyl-carrier protein] + NADPH + H+ (R04430, EC 1.3.1.10). Catalysed by enoyl-[acyl-carrier protein] reductase I: SAMD_42880.
5) Butyryl-[acp] + Malonyl-[acyl-carrier protein] => 3-Oxohexanoyl-[acp]. Butyryl-[acp] + Malonyl-[acyl-carrier protein] <=> 3-Oxohexanoyl-[acp] + CO2 + Acyl-carrier protein (R04952, EC 2.3.1.179). Catalysed by 3-oxoacyl-[acyl-carrier-protein] synthase II: SAMD_26410, SAMD_68330.
6) 3-Oxohexanoyl-[acp] <=> (3R)-3-Hydroxyhexanoyl-[acyl-carrier protein]. (3R)-3-Hydroxyhexanoyl-[acyl-carrier protein] + NADP+ <=> 3-Oxohexanoyl-[acp] + NADPH + H+ (R04953, EC 1.1.1.100). Catalysed by 3-oxoacyl-[acyl-carrier protein] reductase: SAMD_18950, SAMD_18980, SAMD_19190, SAMD_34400, SAMD_65710, fabG_2, SAMD_70030, SAMD_71760, SAMD_80810, SAMD_80880.
7) (3R)-3-Hydroxyhexanoyl-[acyl-carrier protein] <=> trans-Hex-2-enoyl-[acp]. (3R)-3-Hydroxyhexanoyl-[acyl-carrier protein] <=> trans-Hex-2-enoyl-[acp] + H2O (R04954, EC 4.2.1.59). Catalysed by 3-hydroxyacyl-[acyl-carrier-protein] dehydratase: SAMD_37430.
8) trans-Hex-2-enoyl-[acp] <=> Hexanoyl-[acp]. Hexanoyl-[acp] + NAD+ <=> trans-Hex-2-enoyl-[acp] + NADH + H+ (R04955, EC 1.3.1.9). Catalysed by enoyl-[acyl-carrier protein] reductase I: SAMD_42880. Alternatively: Hexanoyl-[acp] + NADP+ <=> trans-Hex-2-enoyl-[acp] + NADPH + H+ (R04956, EC 1.3.1.10). Catalysed by enoyl-[acyl-carrier protein] reductase I: SAMD_42880.
9) Hexanoyl-[acp] + Malonyl-[acyl-carrier protein] => 3-Oxooctanoyl-[acp]. Hexanoyl-[acp] + Malonyl-[acyl-carrier protein] <=> 3-Oxooctanoyl-[acp] + CO2 + Acyl-carrier protein (R04957, EC 2.3.1.179). Catalysed by 3-oxoacyl-[acyl-carrier-protein] synthase II: SAMD_26410, SAMD_68330.
10) 3-Oxooctanoyl-[acp] <=> (3R)-3-Hydroxyoctanoyl-[acyl-carrier protein]. (3R)-3-Hydroxyoctanoyl-[acyl-carrier protein] + NADP+ <=> 3-Oxooctanoyl-[acp] + NADPH + H+ (R04536, EC 1.1.1.100). Catalysed by 3-oxoacyl-[acyl-carrier protein] reductase: SAMD_18950, SAMD_18980, SAMD_19190, SAMD_34400, SAMD_65710, fabG_2, SAMD_70030, SAMD_71760, SAMD_80810, SAMD_80880.
11) (3R)-3-Hydroxyoctanoyl-[acyl-carrier protein] <=> trans-Oct-2-enoyl-[acp]. (3R)-3-Hydroxyoctanoyl-[acyl-carrier protein] <=> trans-Oct-2-enoyl-[acp] + H2O (R04537, EC 4.2.1.59). Catalysed by 3-hydroxyacyl-[acyl-carrier-protein] dehydratase: SAMD_37430.
12) trans-Oct-2-enoyl-[acp] <=> Octanoyl-[acp]. Octanoyl-[acp] + NAD+ <=> trans-Oct-2-enoyl-[acp] + NADH + H+ (R04958, EC 1.3.1.9). Catalysed by enoyl-[acyl-carrier protein] reductase I: SAMD_42880. Alternatively: Octanoyl-[acp] + NADP+ <=> trans-Oct-2-enoyl-[acp] + NADPH + H+ (R04959, EC 1.3.1.10). Catalysed by enoyl-[acyl-carrier protein] reductase I: SAMD_42880.
13) Octanoyl-[acp] + Malonyl-[acyl-carrier protein] => 3-Oxodecanoyl-[acp]. Octanoyl-[acp] + Malonyl-[acyl-carrier protein] <=> 3-Oxodecanoyl-[acp] + CO2 + Acyl-carrier protein (R04960, EC 2.3.1.179). Catalysed by 3-oxoacyl-[acyl-carrier-protein] synthase II: SAMD_26410, SAMD_68330.
14) 3-Oxodecanoyl-[acp] <=> (3R)-3-Hydroxydecanoyl-[acyl-carrier protein]. (3R)-3-Hydroxydecanoyl-[acyl-carrier protein] + NADP+ <=> 3-Oxodecanoyl-[acp] + NADPH (R04534, EC 1.1.1.100). Catalysed by 3-oxoacyl-[acyl-carrier protein] reductase: SAMD_18950, SAMD_18980, SAMD_19190, SAMD_34400, SAMD_65710, fabG_2, SAMD_70030, SAMD_71760, SAMD_80810, SAMD_80880.
15) (3R)-3-Hydroxydecanoyl-[acyl-carrier protein] <=> trans-Dec-2-enoyl-[acp]. (3R)-3-Hydroxydecanoyl-[acyl-carrier protein] <=> trans-Dec-2-enoyl-[acp] + H2O (R04535, EC 4.2.1.59). Catalysed by 3-hydroxyacyl-[acyl-carrier-protein] dehydratase: SAMD_37430.
16) trans-Dec-2-enoyl-[acp] <=> Decanoyl-[acp]. Decanoyl-[acp] + NAD+ <=> trans-Dec-2-enoyl-[acp] + NADH + H+ (R04961, EC 1.3.1.9). Catalysed by enoyl-[acyl-carrier protein] reductase I: SAMD_42880. Alternatively: Decanoyl-[acp] + NADP+ <=> trans-Dec-2-enoyl-[acp] + NADPH + H+ (R04962, EC 1.3.1.10). Catalysed by enoyl-[acyl-carrier protein] reductase I: SAMD_42880.
17) Decanoyl-[acp] + Malonyl-[acyl-carrier protein] => 3-Oxododecanoyl-[acp]. Decanoyl-[acp] + Malonyl-[acyl-carrier protein] <=> 3-Oxododecanoyl-[acp] + CO2 + Acyl-carrier protein (R04963, EC 2.3.1.179). Catalysed by 3-oxoacyl-[acyl-carrier-protein] synthase II: SAMD_26410, SAMD_68330.
18) 3-Oxododecanoyl-[acp] <=> (3R)-3-Hydroxydodecanoyl-[acyl-carrier protein]. (3R)-3-Hydroxydodecanoyl-[acyl-carrier protein] + NADP+ <=> 3-Oxododecanoyl-[acp] + NADPH + H+ (R04964, EC 1.1.1.100). Catalysed by 3-oxoacyl-[acyl-carrier protein] reductase: SAMD_18950, SAMD_18980, SAMD_19190, SAMD_34400, SAMD_65710, fabG_2, SAMD_70030, SAMD_71760, SAMD_80810, SAMD_80880.
19) (3R)-3-Hydroxydodecanoyl-[acyl-carrier protein] <=> trans-Dodec-2-enoyl-[acp]. (3R)-3-Hydroxydodecanoyl-[acyl-carrier protein] <=> trans-Dodec-2-enoyl-[acp] + H2O (R04965, EC 4.2.1.59). Catalysed by 3-hydroxyacyl-[acyl-carrier-protein] dehydratase: SAMD_37430.
20) trans-Dodec-2-enoyl-[acp] <=> Dodecanoyl-[acyl-carrier protein]. Dodecanoyl-[acyl-carrier protein] + NAD+ <=> trans-Dodec-2-enoyl-[acp] + NADH + H+ (R04724, EC 1.3.1.9). Catalysed by enoyl-[acyl-carrier protein] reductase I: SAMD_42880. Alternatively: Dodecanoyl-[acyl-carrier protein] + NADP+ <=> trans-Dodec-2-enoyl-[acp] + NADPH + H+ (R04725, EC 1.3.1.10). Catalysed by enoyl-[acyl-carrier protein] reductase I: SAMD_42880.
21) Dodecanoyl-[acyl-carrier protein] + Malonyl-[acyl-carrier protein] => 3-Oxotetradecanoyl-[acp]. Dodecanoyl-[acyl-carrier protein] + Malonyl-[acyl-carrier protein] <=> 3-Oxotetradecanoyl-[acp] + CO2 + Acyl-carrier protein (R04726, EC 2.3.1.179). Catalysed by 3-oxoacyl-[acyl-carrier-protein] synthase II: SAMD_26410, SAMD_68330.
22) 3-Oxotetradecanoyl-[acp] <=> (3R)-3-Hydroxytetradecanoyl-[acyl-carrier protein]. (3R)-3-Hydroxytetradecanoyl-[acyl-carrier protein] + NADP+ <=> 3-Oxotetradecanoyl-[acp] + NADPH + H+ (R04566, EC 1.1.1.100). Catalysed by 3-oxoacyl-[acyl-carrier protein] reductase: SAMD_18950, SAMD_18980, SAMD_19190, SAMD_34400, SAMD_65710, fabG_2, SAMD_70030, SAMD_71760, SAMD_80810, SAMD_80880.
23) (3R)-3-Hydroxytetradecanoyl-[acyl-carrier protein] <=> trans-Tetradec-2-enoyl-[acp]. (3R)-3-Hydroxytetradecanoyl-[acyl-carrier protein] <=> trans-Tetradec-2-enoyl-[acp] + H2O (R04568, EC 4.2.1.59). Catalysed by 3-hydroxyacyl-[acyl-carrier-protein] dehydratase: SAMD_37430.
24) trans-Tetradec-2-enoyl-[acp] <=> Tetradecanoyl-[acp]. Tetradecanoyl-[acp] + NAD+ <=> trans-Tetradec-2-enoyl-[acp] + NADH + H+ (R04966, EC 1.3.1.9). Catalysed by enoyl-[acyl-carrier protein] reductase I: SAMD_42880. Alternatively: Tetradecanoyl-[acp] + NADP+ <=> trans-Tetradec-2-enoyl-[acp] + NADPH + H+ (R04967, EC 1.3.1.10). Catalysed by enoyl-[acyl-carrier protein] reductase I: SAMD_42880.
25) Tetradecanoyl-[acp] + Malonyl-[acyl-carrier protein] => 3-Oxohexadecanoyl-[acp]. Tetradecanoyl-[acp] + Malonyl-[acyl-carrier protein] <=> 3-Oxohexadecanoyl-[acp] + CO2 + Acyl-carrier protein (R04968, EC 2.3.1.179). Catalysed by 3-oxoacyl-[acyl-carrier-protein] synthase II: SAMD_26410, SAMD_68330.
26) 3-Oxohexadecanoyl-[acp] <=> (3R)-3-Hydroxypalmitoyl-[acyl-carrier protein]. (3R)-3-Hydroxypalmitoyl-[acyl-carrier protein] + NADP+ <=> 3-Oxohexadecanoyl-[acp] + NADPH + H+ (R04543, EC 1.1.1.100). Catalysed by 3-oxoacyl-[acyl-carrier protein] reductase: SAMD_18950, SAMD_18980, SAMD_19190, SAMD_34400, SAMD_65710, fabG_2, SAMD_70030, SAMD_71760, SAMD_80810, SAMD_80880.
27) (3R)-3-Hydroxypalmitoyl-[acyl-carrier protein] <=> trans-Hexadec-2-enoyl-[acp]. (3R)-3-Hydroxypalmitoyl-[acyl-carrier protein] <=> trans-Hexadec-2-enoyl-[acp] + H2O (R04544, EC 4.2.1.59). Catalysed by 3-hydroxyacyl-[acyl-carrier-protein] dehydratase: SAMD_37430.
28) trans-Hexadec-2-enoyl-[acp] <=> Hexadecanoyl-[acp]. Hexadecanoyl-[acp] + NAD+ <=> trans-Hexadec-2-enoyl-[acp] + NADH + H+ (R04969, EC 1.3.1.9). Catalysed by enoyl-[acyl-carrier protein] reductase I: SAMD_42880. Alternatively: Hexadecanoyl-[acp] + NADP+ <=> trans-Hexadec-2-enoyl-[acp] + NADPH + H+ (R04970, EC 1.3.1.10). Catalysed by enoyl-[acyl-carrier protein] reductase I: SAMD_42880.

## Fatty acid biosynthesis, initiation (module M00082, complete in this genome)
1) Acetyl-CoA <=> Malonyl-CoA. ATP + Acetyl-CoA + HCO3- <=> ADP + Orthophosphate + Malonyl-CoA (R00742, EC 6.4.1.2). Catalysed by acetyl-CoA carboxylase, biotin carboxylase subunit: SAMD_17340; acetyl-CoA carboxylase carboxyl transferase subunit alpha: SAMD_09350; acetyl-CoA carboxylase carboxyl transferase subunit beta: SAMD_21320; acetyl-CoA carboxylase biotin carboxyl carrier protein: SAMD_07400.
2) Malonyl-CoA => Malonyl-[acyl-carrier protein]. Malonyl-CoA + Acyl-carrier protein <=> CoA + Malonyl-[acyl-carrier protein] (R01626, EC 2.3.1.39). Catalysed by [acyl-carrier-protein] S-malonyltransferase: SAMD_15310.
3) From the substrate of step 1: Acetyl-CoA => Acetyl-[acyl-carrier protein]. Reaction R01624. No gene is listed for this step.
4) Acetyl-[acyl-carrier protein] + Malonyl-[acyl-carrier protein] => Acetoacetyl-[acp]. Reaction R04355 (SAMD_26410, SAMD_68330), as in step 1 of module M00083.
* Alternative to steps 3-4: Acetyl-CoA + Malonyl-[acyl-carrier protein] => Acetoacetyl-[acp]. Acetyl-CoA + Malonyl-[acyl-carrier protein] <=> Acetoacetyl-[acp] + CoA + CO2 (R10707, EC 2.3.1.180). Catalysed by 3-oxoacyl-[acyl-carrier-protein] synthase III: SAMD_15320.

## Further reactions
* Hexadecanoic acid => Palmitoyl-CoA. ATP + Hexadecanoic acid + CoA <=> AMP + Palmitoyl-CoA + Diphosphate (R01280, EC 6.2.1.3). Catalysed by long-chain-fatty-acid---CoA ligase: SAMD_31130, SAMD_63880.
* Acyl-[acyl-carrier protein] + Malonyl-[acyl-carrier protein] => 3-Oxoacyl-[acyl-carrier protein]. Acyl-[acyl-carrier protein] + Malonyl-[acyl-carrier protein] <=> 3-Oxoacyl-[acyl-carrier protein] + CO2 + Acyl-carrier protein (R02768, EC 2.3.1.179). Catalysed by 3-oxoacyl-[acyl-carrier-protein] synthase II: SAMD_26410, SAMD_68330.
* 3-Oxoacyl-[acyl-carrier protein] <=> (3R)-3-Hydroxyacyl-[acyl-carrier protein]. (3R)-3-Hydroxyacyl-[acyl-carrier protein] + NADP+ <=> 3-Oxoacyl-[acyl-carrier protein] + NADPH + H+ (R02767, EC 1.1.1.100). Catalysed by 3-oxoacyl-[acyl-carrier protein] reductase: SAMD_18950, SAMD_18980, SAMD_19190, SAMD_34400, SAMD_65710, fabG_2, SAMD_70030, SAMD_71760, SAMD_80810, SAMD_80880.
* (3R)-3-Hydroxyacyl-[acyl-carrier protein] <=> trans-2,3-Dehydroacyl-[acyl-carrier protein]. (3R)-3-Hydroxyacyl-[acyl-carrier protein] <=> trans-2,3-Dehydroacyl-[acyl-carrier protein] + H2O (R10208, EC 4.2.1.59). Catalysed by 3-hydroxyacyl-[acyl-carrier-protein] dehydratase: SAMD_37430.
* trans-2,3-Dehydroacyl-[acyl-carrier protein] <=> Acyl-[acyl-carrier protein]. Acyl-[acyl-carrier protein] + NAD+ <=> trans-2,3-Dehydroacyl-[acyl-carrier protein] + NADH + H+ (R01403, EC 1.3.1.9). Catalysed by enoyl-[acyl-carrier protein] reductase I: SAMD_42880.
* trans-2,3-Dehydroacyl-[acyl-carrier protein] <=> Acyl-[acyl-carrier protein]. Acyl-[acyl-carrier protein] + NADP+ <=> trans-2,3-Dehydroacyl-[acyl-carrier protein] + NADPH + H+ (R01404, EC 1.3.1.10). Catalysed by enoyl-[acyl-carrier protein] reductase I: SAMD_42880.
* Hexadecanoyl-[acp] + Malonyl-[acyl-carrier protein] => 3-Oxostearoyl-[acp]. Hexadecanoyl-[acp] + Malonyl-[acyl-carrier protein] <=> 3-Oxostearoyl-[acp] + Acyl-carrier protein + CO2 (R07762, EC 2.3.1.179). Catalysed by 3-oxoacyl-[acyl-carrier-protein] synthase II: SAMD_26410, SAMD_68330.
* 3-Oxostearoyl-[acp] <=> (3R)-3-Hydroxyoctadecanoyl-[acyl-carrier protein]. 3-Oxostearoyl-[acp] + NADPH + H+ <=> (3R)-3-Hydroxyoctadecanoyl-[acyl-carrier protein] + NADP+ (R07763, EC 1.1.1.100). Catalysed by 3-oxoacyl-[acyl-carrier protein] reductase: SAMD_18950, SAMD_18980, SAMD_19190, SAMD_34400, SAMD_65710, fabG_2, SAMD_70030, SAMD_71760, SAMD_80810, SAMD_80880.
* (3R)-3-Hydroxyoctadecanoyl-[acyl-carrier protein] <=> (2E)-Octadecenoyl-[acp]. (3R)-3-Hydroxyoctadecanoyl-[acyl-carrier protein] <=> (2E)-Octadecenoyl-[acp] + H2O (R07764, EC 2.3.1.-, 4.2.1.-). Catalysed by 3-hydroxyacyl-[acyl-carrier-protein] dehydratase: SAMD_37430.
* (2E)-Octadecenoyl-[acp] <=> Octadecanoyl-[acyl-carrier protein]. (2E)-Octadecenoyl-[acp] + NADH + H+ <=> Octadecanoyl-[acyl-carrier protein] + NAD+ (R07765, EC 1.3.1.9). Catalysed by enoyl-[acyl-carrier protein] reductase I: SAMD_42880.
* Long-chain fatty acid => Long-chain acyl-CoA. ATP + Long-chain fatty acid + CoA <=> AMP + Diphosphate + Long-chain acyl-CoA (R00390, EC 6.2.1.3). Catalysed by long-chain-fatty-acid---CoA ligase: SAMD_31130, SAMD_63880.

## Other genes on the map
* SAMD_68320: acyl carrier protein [K02078]

## Modules complete in this genome
* beta-Oxidation, acyl-CoA synthesis (M00086)
* Fatty acid biosynthesis, initiation (M00082)
* Fatty acid biosynthesis, elongation (M00083)
